Iron-sulfur cluster biosynthesis in Paraburkholderia aromaticivorans

Class: Cofactor biosynthesis. Proteins placed by automatic annotation (unreviewed entries).

Member: cysteine desulfurase (EC 2.8.1.7). Genes: iscS (CJU94_12220, A0A248VJ20), iscS (CJU94_33105, A0A248VVL4)
  (sulfur carrier)-H + L-cysteine = (sulfur carrier)-SH + L-alanine [RHEA:43892]
